Organism: Priestia aryabhattai. Proteins placed by automatic annotation (unreviewed entries).

Sub-pathway: menaquinol from 1,4-dihydroxy-2-naphthoate
Step 1 of 2: 1,4-dihydroxy-2-naphthoate polyprenyltransferase (EC 2.5.1.74). Genes: menA (HNP21_001491, A0A7W3RE41)
  an all-trans-polyprenyl diphosphate + 1,4-dihydroxy-2-naphthoate + H(+) = a 2-demethylmenaquinol + CO2 + diphosphate [RHEA:26478]
Step 2 of 2: demethylmenaquinone methyltransferase (EC 2.1.1.163). Genes: menG (HNP21_003691, A0A0J5V057)
  a 2-demethylmenaquinol + S-adenosyl-L-methionine = a menaquinol + S-adenosyl-L-homocysteine + H(+) [RHEA:42640]

Not placed at a step:
Member: o-succinylbenzoate synthase (EC 4.2.1.113). Genes: menC (HNP21_003138, A0A7W3NBQ5), menC (HNP21_002427, A0A7W3REP9)
  (1R,6R)-6-hydroxy-2-succinyl-cyclohexa-2,4-diene-1-carboxylate = 2-succinylbenzoate + H2O [RHEA:10196]
Member: o-succinylbenzoate--CoA ligase (EC 6.2.1.26). Genes: menE (HNP21_003137, A0A7W3NBP0)
  2-succinylbenzoate + ATP + CoA = 2-succinylbenzoyl-CoA + AMP + diphosphate [RHEA:17009]
Member: isochorismate synthase (EC 5.4.4.2). Genes: menF (HNP21_003133, A0A7W3RG50)
  chorismate = isochorismate [RHEA:18985]
Member: 2-succinyl-5-enolpyruvyl-6-hydroxy-3-cyclohexene-1-carboxylic-acid synthase (EC 2.2.1.9). Genes: menD (HNP21_003134, A0A7W3RFI4)
  isochorismate + 2-oxoglutarate + H(+) = 5-enolpyruvoyl-6-hydroxy-2-succinyl-cyclohex-3-ene-1-carboxylate + CO2 [RHEA:25593]
Member: 2-succinyl-6-hydroxy-2,4-cyclohexadiene-1-carboxylate synthase (EC 4.2.99.20). Genes: menH (HNP21_003135, A0A7W3RFD9)
  5-enolpyruvoyl-6-hydroxy-2-succinyl-cyclohex-3-ene-1-carboxylate = (1R,6R)-6-hydroxy-2-succinyl-cyclohexa-2,4-diene-1-carboxylate + pyruvate [RHEA:25597]
Member: 1,4-dihydroxy-2-naphthoyl-CoA synthase (EC 4.1.3.36). Genes: menB (HNP21_003136, A0A7W3NBW3)
  2-succinylbenzoyl-CoA + H(+) = 1,4-dihydroxy-2-naphthoyl-CoA + H2O [RHEA:26562]

Pathway: menaquinone biosynthesis (quinol/quinone metabolism) in Priestia aryabhattai.
